Coenzyme A biosynthesis in Pirellula staleyi DSM 6068

Class: Cofactor biosynthesis. Proteins placed by automatic annotation (unreviewed entries).

Sub-pathway: CoA from (R)-pantothenate
Step 1 of 5: pantothenate kinase (EC 2.7.1.33). Genes: coaX (Psta_1900, D2QZU1)
  (R)-pantothenate + ATP = (R)-4'-phosphopantothenate + ADP + H(+) [RHEA:16373]
Step 4 of 5: pantetheine-phosphate adenylyltransferase (EC 2.7.7.3). Genes: coaD (Psta_3768, D2R058)
  (R)-4'-phosphopantetheine + ATP + H(+) = 3'-dephospho-CoA + diphosphate [RHEA:19801]
Step 5 of 5: dephospho-CoA kinase (EC 2.7.1.24). Genes: coaE (Psta_3784, D2R074)
  3'-dephospho-CoA + ATP = ADP + CoA + H(+) [RHEA:18245]
